Organism: Saccharum spontaneum
Source: MapMan bin assignment (PLAZA 5.0)

Component (3):
Sspon.08G0001680-1A, Sspon.08G0001680-1P, Sspon.08G0001680-2C

Component (2):
Sspon.08G0017100-1A, Sspon.08G0017100-2B

MapMan bin: External stimuli response > symbiont > symbiosis signalling pathway > CCaMK-IPD3 kinase complex
Identifier: 26.10.1.5
Parent bin: External stimuli response > symbiont > symbiosis signalling pathway
Child terms with annotated genes: External stimuli response > symbiont > symbiosis signalling pathway > CCaMK-IPD3 kinase complex > component CCaMK (3); External stimuli response > symbiont > symbiosis signalling pathway > CCaMK-IPD3 kinase complex > component IPD3/CYCLOPS (2)
